One subsystem of AGORA2 Enterococcus cecorum DSM 20682, a genome-scale metabolic model of Enterococcus cecorum DSM 20682, version 2.01: 13 reactions and 13 genes.

1. 5-Hydroxy-L-Tryptophan Decarboxy-Lyase, EC 4.1.1.28
   5-hydroxy-L-tryptophan + H+ => CO2 + Serotonin  (cytosol)
   Genes: g.29600.CDS.1313

2. 5-Hydroxykynurenamine Decarboxy-Lyase, EC 4.1.1.28
   5-hydroxykynurenine + H+ => 5-Hydroxykynurenamine + CO2  (cytosol)
   Genes: g.29600.CDS.1313

3. Acetyl Coenzyme A C-Acetyltransferase, EC 2.3.1.9
   2 Acetyl-CoA <=> Acetoacetyl-CoA + CoA  (cytosol)

4. anthranilate synthase, EC 4.1.3.27
   chorismate + L-glutamine => anthranilate + L-glutamate + H+ + Pyruvate  (cytosol)
   Genes: 1121864.4.794_2.peg or 1121864.4.795_1.peg

5. anthranilate phosphoribosyltransferase, EC 2.4.2.18
   anthranilate + 5-Phospho-alpha-D-ribose 1-diphosphate => Diphosphate + N-(5-Phospho-D-ribosyl)anthranilate  (cytosol)
   Genes: 1121864.4.793_5.peg

6. phosphoribosylanthranilate isomerase, EC 5.3.1.24
   N-(5-Phospho-D-ribosyl)anthranilate <=> 1-(2-Carboxyphenylamino)-1-deoxy-D-ribulose 5-phosphate  (cytosol)
   Genes: 1121864.4.791_6.peg

7. indole-3-glycerol-phosphate synthase, EC 4.1.1.48
   1-(2-Carboxyphenylamino)-1-deoxy-D-ribulose 5-phosphate + H+ => C-(3-Indolyl)-glycerol 3-phosphate + CO2 + H2O  (cytosol)
   Genes: 1121864.4.792_9.peg

8. tryptophan synthase (indoleglycerol phosphate), EC 4.2.1.20
   C-(3-Indolyl)-glycerol 3-phosphate + L-serine => Glyceraldehyde 3-phosphate + H2O + L-tryptophan  (cytosol)
   Genes: 1121864.4.789_10.peg or 1121864.4.790_11.peg

9. L-Tryptophan Decarboxy-Lyase, EC 4.1.1.28
   H+ + L-tryptophan => CO2 + Tryptamine  (cytosol)
   Genes: g.29600.CDS.1313

10. tryptophan transaminase, EC 2.6.1.27
   2-Oxoglutarate + L-tryptophan <=> L-glutamate + Indolepyruvate  (cytosol)
   Genes: 1121864.4.peg.1750

11. tryptophan synthase (indoleglycerol phosphate), EC 4.1.2.8, 4.2.1.20
   C-(3-Indolyl)-glycerol 3-phosphate => Glyceraldehyde 3-phosphate + Indole  (cytosol)
   Genes: 1121864.3.peg.1224 or 1121864.3.peg.1225

12. tryptophan synthase (indole), EC 4.2.1.122, 4.2.1.20
   Indole + L-serine => H2O + L-tryptophan  (cytosol)
   Genes: 1121864.3.peg.1224 or 1121864.3.peg.1225

13. anthranilate synthase 2, EC 4.1.3.27
   chorismate + Ammonium => anthranilate + H2O + H+ + Pyruvate  (cytosol)
   Genes: 1121864.3.peg.1219 or 1121864.3.peg.1220

Subsystem: Tryptophan metabolism